Glycine cleavage in Humibacter BT305

Genome GCA_003347035.1 (Actinomycetota); 5 of 5 orthologous groups present.

- GcvP1, Glycine cleavage system protein P (pyridoxal-binding), N-terminal domain (COG0403; EC 1.4.4.2): DVJ78_09790 (AXH35654.1, 957 aa)
- GcvP2, Glycine cleavage system protein P (pyridoxal-binding), C-terminal domain (COG1003; EC 1.4.4.2): DVJ78_09790 (AXH35654.1, 957 aa)
- GcvT, Glycine cleavage system protein T (aminomethyltransferase) (COG0404; EC 2.1.2.10): DVJ78_09780 (AXH37281.1, 373 aa)
- GcvH, Glycine cleavage system protein H (lipoate-binding) (COG0509): DVJ78_09785 (AXH35653.1, 125 aa)
- Lpd, Dihydrolipoyl dehydrogenase (COG1249; EC 1.8.1.4): DVJ78_05055 (AXH34863.1, 476 aa), DVJ78_07830 (AXH35326.1, 476 aa), DVJ78_10460 (AXH35768.1, 480 aa), DVJ78_11140 (AXH35886.1, 457 aa), DVJ78_12485 (AXH36122.1, 465 aa)
